EMBL GEMs Varibaculum timonense Marseille P3369: Glycine and Serine Metabolism
Organism: Varibaculum timonense Marseille P3369
8 reactions and 13 genes.
The model file names no subsystems; reactions are grouped by the subsystem or pathway that their identifiers have in BiGG, VMH, KEGG or MetaCyc, so a group may be only a fragment of its pathway.

- L-Alanine + Glyoxylate ⇌ Glycine + Pyruvate in the cytosol. Alanine glyoxylate aminotransferase  irreversible (EC 2.6.1.44), encoded by WP_080912879.1.
- L-Serine + 5,6,7,8-Tetrahydrofolate ⇌ Glycine + H2O + 5,10-Methylenetetrahydrofolate in the cytosol. Glycine hydroxymethyltransferase, reversible (EC 2.1.2.1), encoded by WP_080913994.1.
- ATP + (R)-Glycerate → D-Glycerate 2-phosphate + ADP + H+ in the cytosol. Glycerate kinase (EC 2.7.1.31), encoded by WP_080913427.1.
- 3-Phospho-D-glycerate + Nicotinamide adenine dinucleotide → 3-Phosphohydroxypyruvate + H+ + Nicotinamide adenine dinucleotide - reduced in the cytosol. Phosphoglycerate dehydrogenase (EC 1.1.1.95), encoded by WP_080912854.1 or WP_080913890.1.
- 3-Phosphohydroxypyruvate + L-Glutamate → 2-Oxoglutarate + O-Phospho-L-serine in the cytosol. Phosphoserine transaminase (EC 2.6.1.52), encoded by WP_080912853.1.
- H2O + O-Phospho-L-serine → Phosphate + L-Serine in the cytosol. Phosphoserine phosphatase (L-serine) (EC 3.1.3.3), encoded by WP_080912746.1.
- L-Serine → Ammonium + Pyruvate in the cytosol. L-serine deaminase (EC 4.3.1.19), encoded by WP_080912387.1 or WP_080912475.1 or WP_080913034.1 or (WP_080912898.1 and WP_080912899.1).
- D-Serine → Ammonium + Pyruvate in the cytosol. D-serine deaminase (EC 4.3.1.18), encoded by WP_080912050.1.

Genes: WP_080912879.1, WP_080913994.1, WP_080913427.1, WP_080912854.1, WP_080913890.1, WP_080912853.1, WP_080912746.1, WP_080912050.1, WP_080912387.1, WP_080912475.1, WP_080913034.1, WP_080912898.1, WP_080912899.1